Nonribosomal peptide structures - Shewanella dokdonensis
KEGG pathway sdk01054
Organism: Shewanella dokdonensis (Prokaryotes > Bacteria > other Gammaproteobacteria > Shewanella)
The steps and any description are KEGG's general ones. This genome's genes are matched to them by orthology.
Class: Metabolism > Metabolism of terpenoids and polyketides

## Genes
- KHX94_01010: aspartate/glutamate racemase family protein [K01779; EC 5.1.1.13]
